Organism: Martelella radicis. Proteins placed by automatic annotation (unreviewed entries).

Sub-pathway: CDP-diacylglycerol from sn-glycerol 3-phosphate
Step 3 of 3: phosphatidate cytidylyltransferase (EC 2.7.7.41). Genes: GGR30_001668 (A0A7W6P9F1)
  a 1,2-diacyl-sn-glycero-3-phosphate + CTP + H(+) = a CDP-1,2-diacyl-sn-glycerol + diphosphate [RHEA:16229]

Pathway: CDP-diacylglycerol biosynthesis (phospholipid metabolism) in Martelella radicis.
